Pathway: Base excision repair - Nocardia farcinica IFM 10152
KEGG pathway nfa03410
Organism: Nocardia farcinica IFM 10152 (Prokaryotes > Bacteria > Actinomycetota > Nocardia)
Projected from a reference pathway through KEGG orthologs, so not all of it need apply to this organism.
Class: Genetic Information Processing > Replication and repair

Base excision repair (BER) is the predominant DNA damage repair pathway for the processing of small base lesions, derived from oxidation and alkylation damages. BER is normally defined as DNA repair initiated by lesion-specific DNA glycosylases and completed by either of the two sub-pathways: short-patch BER where only one nucleotide is replaced and long-patch BER where 2-13 nucleotides are replaced. Each sub-pathway of BER relies on the formation of protein complexes that assemble at the site of the DNA lesion and facilitate repair in a coordinated fashion. This process of complex formation appears to provide an increase in specificity and efficiency to the BER pathway, thereby facilitating the maintenance of genome integrity by preventing the accumulation of highly toxic repair intermediates.

## Genes
- NFA_3480: putative endonuclease III [K10773; EC 3.2.2.-, 4.2.99.18]
- ung (NFA_42000): putative uracil-DNA-glycosylase [K03648; EC 3.2.2.27]
- mutY (NFA_4290): putative A/G-specific adenine glycosylase [K03575; EC 3.2.2.31]
- NFA_19900: putative 3-methylpurine DNA glycosylase [K03652; EC 3.2.2.21]
- mutM (NFA_41830): putative formamidopyrimidine-DNA glycosylase [K10563; EC 3.2.2.23, 4.2.99.18]
- NFA_50200: putative formamidopyrimidine-DNA glycosylase [K10563; EC 3.2.2.23, 4.2.99.18]
- NFA_13280: putative formamidopyrimidine-DNA glycosylase [K05522; EC 3.2.2.-, 4.2.99.18]
- NFA_9770: putative endonuclease VIII [K05522; EC 3.2.2.-, 4.2.99.18]
- alkA (NFA_47900): putative 3-methyladenine DNA glycosylase [K13529; EC 3.2.2.21]
- tag (NFA_47230): putative 3-methyladenine glycosylase [K01246; EC 3.2.2.20]
- NFA_28360: putative DNA glycosylase [K03649; EC 3.2.2.28]
- NFA_23560: hypothetical protein [K21929; EC 3.2.2.27]
- NFA_27290: hypothetical protein [K21929; EC 3.2.2.27]
- xthA (NFA_53030): putative exonuclease [K01142; EC 3.1.11.2]
- NFA_9310: putative exonuclease [K01142; EC 3.1.11.2]
- NFA_46690: putative endonuclease IV [K01151; EC 3.1.21.2]
- polA (NFA_18750): putative DNA polymerase I [K02335; EC 2.7.7.7]
- NFA_29070: putative DNA ligase [K01972; EC 6.5.1.2]
- lig (NFA_42650): putative DNA ligase [K01972; EC 6.5.1.2]
